Organism: Physcomitrium patens
Source: MapMan bin assignment (MapMan store resource 542)

Genes assigned to this bin (9):
pp3c12_10590v3.1 pp3c12_10640v3.1 pp3c12_14510v3.1 pp3c20_22730v3.1 pp3c20_5750v3.1 pp3c24_1460v3.1 pp3c3_1210v3.1 pp3c4_10140v3.1 pp3c4_8130v3.1

MapMan bin: Solute transport > carrier-mediated transport > DMT superfamily > NST-TPT group > phosphometabolite transporter (TPT/PPT/GPT/XPT)
Identifier: 24.2.1.1.1
Parent bin: Solute transport > carrier-mediated transport > DMT superfamily > NST-TPT group
